Gluconeogenesis in Syntrophus aciditrophicus SB

Genome GCF_000013405.1 (Thermodesulfobacteriota); 4 of 6 orthologous groups present.

- PpsA, Phosphoenolpyruvate synthase/pyruvate phosphate dikinase (COG0574; EC 2.7.9.1;EC 2.7.9.2): SYN_RS00810 (WP_041585214.1, 869 aa), SYN_RS03570 (WP_011416659.1, 803 aa), SYN_RS11715 (WP_041585063.1, 1069 aa)
- PckA, Phosphoenolpyruvate carboxykinase, ATP-dependent (COG1866; EC 4.1.1.49): SYN_RS14705 (WP_011419027.1, 549 aa)
- Fbp, Fructose-1,6-bisphosphatase (COG0158; EC 3.1.3.11): SYN_RS08605 (WP_011417703.1, 332 aa)
- SuhB, Archaeal fructose-1,6-bisphosphatase (COG0483; EC 3.1.3.11): SYN_RS10740 (WP_041585012.1, 258 aa)
Not found in this genome: PckG (COG1274), FbpC (COG3855)
